2529381.3 (emmamglass/ProbioticsAndWomensHealth): Butirosin and neomycin biosynthesis
Organism: Enterobacter wuhouensis
3 reactions and 5 genes.
The model file names no subsystems; reactions are grouped by the subsystem or pathway that their identifiers have in BiGG, VMH, KEGG or MetaCyc, so a group may be only a fragment of its pathway.
Identifiers like ecls:LI67_008810 are KEGG genes, often of other species, which seem to stand in for this genome's matching genes.

1. R08911, EC 5.1.3.-
   Butirosin B <-> Butirosin A  (cytosol)
   Genes: ag:BAE07069

2. FMN reductase, EC 1.5.1.-, 1.5.1.29, 1.5.1.38
   NADPH + FMN + H+ <-> NADP + FMNH2  (cytosol)
   Genes: ecls:LI67_008810 or ag:BAE07058

3. FMNH2:NAD+ oxidoreductase, EC 1.5.1.-, 1.5.1.29, 1.5.1.39
   NAD + FMNH2 <-> NADH + FMN + H+  (cytosol)
   Genes: eas:Entas_0527 or ecln:ECNIH4_21680 or ag:BAE07058